RNA biosynthesis > transcriptional regulation > B3  transcription factor superfamily > transcription factor (REM)
Vaccinium macrocarpon, MapMan bin assignment (PLAZA 5.0)

Identifier: 15.5.5.2
Parent bin: RNA biosynthesis > transcriptional regulation > B3  transcription factor superfamily

Genes assigned to this bin (19):
- vmacro02198
- vmacro02164
- vmacro21581
- vmacro02193
- vmacro19496
- vmacro02195
- vmacro02199
- vmacro19497
- vmacro02197
- vmacro21582
- vmacro05331
- vmacro19495
- vmacro15069
- vmacro02194
- vmacro04456
- vmacro17047
- vmacro02165
- vmacro14653
- vmacro02196
